Tetracycline biosynthesis in Anopheles gambiae str. PEST
Subsystem of Path2Models BMID000000141627, a genome-scale metabolic model of Anopheles gambiae str. PEST. It holds 1 reaction and 1 gene.
The model assigns no subsystems; reactions are grouped by the KEGG pathway of their KEGG reaction, so a group may be only a fragment of its pathway. Arrows are two-way because the pipeline did not curate directions.

1. Acetyl-CoA:carbon-dioxide ligase (ADP-forming) (MNXR358_i), EC 6.4.1.2
   H(+) + malonyl-CoA(5-) + ADP + phosphate <-> acetyl-CoA(4-) + ATP + bicarbonate  (intracellular)
   Genes: AgaP_AGAP005175